MapMan bin: Protein homeostasis > ubiquitin-proteasome system > ubiquitin-fold protein conjugation > ubiquitin conjugation (ubiquitylation) > ubiquitin-ligase E3 activities > RING-domain E3 ligase activities > RING-HC-class E3 ligase
Species: Pisum sativum
Database: MapMan bin assignment (PLAZA 5.0)
Identifier: 19.2.2.1.4.3.2
Parent bin: Protein homeostasis > ubiquitin-proteasome system > ubiquitin-fold protein conjugation > ubiquitin conjugation (ubiquitylation) > ubiquitin-ligase E3 activities > RING-domain E3 ligase activities

Genes assigned to this bin (60):
Psat0s10596g0040 Psat0s2135g0040 Psat0s2645g0040 Psat0s3132g0040 Psat0s3132g0160 Psat0s3132g0280 Psat0s3447g0080 Psat0s3791g0040 Psat0s3791g0200 Psat0s3791g0280 Psat0s5303g0040 Psat0s5303g0160 Psat0s6305g0080 Psat0s6305g0160 Psat0s741g0240 Psat0s9457g0040 Psat0s9457g0080 Psat1g015840 Psat1g082360 Psat1g094480 Psat1g205120 Psat1g206320 Psat2g026520 Psat2g127920 Psat2g161640
Psat2g161680 Psat2g161720 Psat2g161760 Psat2g161800 Psat2g161840 Psat2g161880 Psat2g161920 Psat3g068080 Psat3g099760 Psat3g129800 Psat3g180600 Psat4g048200 Psat4g137800 Psat4g142240 Psat4g155920 Psat5g060800 Psat5g092400 Psat5g093560 Psat5g117720 Psat5g158720 Psat5g271400 Psat5g283520 Psat6g032560 Psat6g116360 Psat6g168880
Psat6g168920 Psat6g201160 Psat7g058920 Psat7g079800 Psat7g112720 Psat7g113560 Psat7g216840 Psat7g228920 Psat7g236800 Psat7g245840
